MapMan bin: RNA biosynthesis > RNA polymerase III-dependent transcription > TFIIIe transcription factor complex > component *(NRPC13/RPC82)
Species: Solanum tuberosum
Database: MapMan bin assignment (Mercator4 v7, UniTato)
Identifier: 14.4.5.1
Parent bin: RNA biosynthesis > RNA polymerase III-dependent transcription > TFIIIe transcription factor complex

Genes assigned to this bin (1):
- Soltu.DM.06G013180
